Alanine and Aspartate Metabolism in Algoriphagus antarcticus DSM 15986
Subsystem of EMBL GEMs Algoriphagus antarcticus DSM 15986, a genome-scale metabolic model of Algoriphagus antarcticus DSM 15986. It holds 5 reactions and 11 genes.
The model file names no subsystems; reactions are grouped by the subsystem or pathway that their identifiers have in BiGG, VMH, KEGG or MetaCyc, so a group may be only a fragment of its pathway.

- L-Alanine <-> D-Alanine in the cytosol. Alanine racemase (EC 5.1.1.1), encoded by WP_086541755.1 or WP_086543585.1.
- D-Alanine + FAD + H2O -> FADH2 + Ammonium + Pyruvate in the cytosol. D-Amino acid dehydrogenase (EC 1.4.99.1), encoded by WP_086539417.1.
- L-Asparagine + H2O -> L-Aspartate + Ammonium in the cytosol. L-asparaginase (EC 3.5.1.38), encoded by WP_086539611.1 or WP_086543083.1.
- L-Aspartate + ATP + L-Glutamine + H2O -> AMP + L-Asparagine + L-Glutamate + H+ + Diphosphate in the cytosol. Asparagine synthase (glutamine-hydrolysing) (EC 6.3.5.4), encoded by WP_086540661.1 or WP_086541136.1.
- 2-Oxoglutarate + L-Aspartate <-> L-Glutamate + Oxaloacetate in the cytosol. Aspartate transaminase (EC 2.6.1.1), encoded by WP_086542594.1 or WP_086543805.1 or WP_086544032.1 or WP_086544078.1.

Genes: WP_086541755.1, WP_086543585.1, WP_086539611.1, WP_086543083.1, WP_086540661.1, WP_086541136.1, WP_086542594.1, WP_086543805.1, WP_086544032.1, WP_086544078.1, WP_086539417.1